Organism: Allium sativum
Source: MapMan bin assignment (PLAZA 5.0)

Genes assigned to this bin (1):
- Asa6G00583

MapMan bin: Protein homeostasis > ubiquitin-proteasome system > membrane-associated protein degradation > ER-associated protein degradation (ERAD) > substrate processing > deglycosylating peptide:N-glycanase (PNG1)
Identifier: 19.2.4.2.3.4
Parent bin: Protein homeostasis > ubiquitin-proteasome system > membrane-associated protein degradation > ER-associated protein degradation (ERAD) > substrate processing
